Chromatin organisation > nucleosome remodeling > ALC1 chromatin remodeling complex
Oryza sativa Japonica Group, MapMan bin assignment (MapMan store resource 541)

Identifier: 12.4.5
Parent bin: Chromatin organisation > nucleosome remodeling
Child terms with annotated genes: Chromatin organisation > nucleosome remodeling > ALC1 chromatin remodeling complex > ATPase component ALC1 (1)

Chromatin organisation > nucleosome remodeling > ALC1 chromatin remodeling complex > ATPase component ALC1 (1):
LOC4331290
